Lus10041050.g targets (part 2 of 5)
Linum usitatissimum, PlantRegMap

Method: promoter scan with the factor's binding motif, no further support

Genes with the motif in their promoter, continued:
Lus10009056.g, Lus10009068.g, Lus10009069.g, Lus10009076.g, Lus10009084.g, Lus10009097.g, Lus10009099.g, Lus10009104.g, Lus10009112.g, Lus10009115.g, Lus10009121.g, Lus10009132.g, Lus10009133.g, Lus10009134.g, Lus10009137.g, Lus10009139.g, Lus10009141.g, Lus10009149.g, Lus10009165.g, Lus10009169.g, Lus10009172.g, Lus10009179.g, Lus10009180.g, Lus10009181.g, Lus10009190.g,
Lus10009194.g, Lus10009195.g, Lus10009198.g, Lus10009227.g, Lus10009234.g, Lus10009240.g, Lus10009244.g, Lus10009247.g, Lus10009248.g, Lus10009249.g, Lus10009252.g, Lus10009253.g, Lus10009254.g, Lus10009267.g, Lus10009270.g, Lus10009272.g, Lus10009279.g, Lus10009280.g, Lus10009284.g, Lus10009289.g, Lus10009298.g, Lus10009305.g, Lus10009308.g, Lus10009309.g, Lus10009311.g,
Lus10009312.g, Lus10009315.g, Lus10009319.g, Lus10009324.g, Lus10009325.g, Lus10009332.g, Lus10009335.g, Lus10009336.g, Lus10009337.g, Lus10009338.g, Lus10009342.g, Lus10009349.g, Lus10009351.g, Lus10009355.g, Lus10009356.g, Lus10009360.g, Lus10009368.g, Lus10009373.g, Lus10009375.g, Lus10009377.g, Lus10009378.g, Lus10009382.g, Lus10009386.g, Lus10009391.g, Lus10009398.g,
Lus10009401.g, Lus10009406.g, Lus10009411.g, Lus10009413.g, Lus10009415.g, Lus10009416.g, Lus10009418.g, Lus10009423.g, Lus10009428.g, Lus10009436.g, Lus10009445.g, Lus10009446.g, Lus10009456.g, Lus10009458.g, Lus10009461.g, Lus10009468.g, Lus10009474.g, Lus10009475.g, Lus10009478.g, Lus10009491.g, Lus10009500.g, Lus10009501.g, Lus10009511.g, Lus10009519.g, Lus10009528.g,
Lus10009533.g, Lus10009536.g, Lus10009539.g, Lus10009540.g, Lus10009544.g, Lus10009546.g, Lus10009547.g, Lus10009551.g, Lus10009552.g, Lus10009557.g, Lus10009565.g, Lus10009566.g, Lus10009568.g, Lus10009569.g, Lus10009570.g, Lus10009572.g, Lus10009575.g, Lus10009580.g, Lus10009585.g, Lus10009588.g, Lus10009590.g, Lus10009592.g, Lus10009598.g, Lus10009602.g, Lus10009605.g,
Lus10009607.g, Lus10009611.g, Lus10009613.g, Lus10009614.g, Lus10009615.g, Lus10009619.g, Lus10009633.g, Lus10009642.g, Lus10009643.g, Lus10009645.g, Lus10009646.g, Lus10009653.g, Lus10009654.g, Lus10009656.g, Lus10009658.g, Lus10009660.g, Lus10009664.g, Lus10009667.g, Lus10009670.g, Lus10009676.g, Lus10009677.g, Lus10009679.g, Lus10009682.g, Lus10009683.g, Lus10009685.g,
Lus10009686.g, Lus10009690.g, Lus10009701.g, Lus10009716.g, Lus10009718.g, Lus10009726.g, Lus10009733.g, Lus10009747.g, Lus10009751.g, Lus10009754.g, Lus10009761.g, Lus10009764.g, Lus10009783.g, Lus10009785.g, Lus10009793.g, Lus10009801.g, Lus10009809.g, Lus10009813.g, Lus10009815.g, Lus10009821.g, Lus10009832.g, Lus10009836.g, Lus10009841.g, Lus10009843.g, Lus10009845.g,
Lus10009851.g, Lus10009857.g, Lus10009863.g, Lus10009869.g, Lus10009873.g, Lus10009877.g, Lus10009883.g, Lus10009890.g, Lus10009891.g, Lus10009892.g, Lus10009895.g, Lus10009904.g, Lus10009906.g, Lus10009907.g, Lus10009919.g, Lus10009928.g, Lus10009930.g, Lus10009931.g, Lus10009933.g, Lus10009940.g, Lus10009942.g, Lus10009951.g, Lus10009952.g, Lus10009955.g, Lus10009956.g,
Lus10009966.g, Lus10009968.g, Lus10009971.g, Lus10009979.g, Lus10009983.g, Lus10009984.g, Lus10009986.g, Lus10009987.g, Lus10009994.g, Lus10009998.g, Lus10010004.g, Lus10010007.g, Lus10010009.g, Lus10010013.g, Lus10010014.g, Lus10010015.g, Lus10010017.g, Lus10010018.g, Lus10010020.g, Lus10010024.g, Lus10010025.g, Lus10010027.g, Lus10010032.g, Lus10010044.g, Lus10010049.g,
Lus10010062.g, Lus10010071.g, Lus10010073.g, Lus10010086.g, Lus10010087.g, Lus10010090.g, Lus10010094.g, Lus10010102.g, Lus10010107.g, Lus10010108.g, Lus10010112.g, Lus10010114.g, Lus10010128.g, Lus10010132.g, Lus10010145.g, Lus10010148.g, Lus10010153.g, Lus10010154.g, Lus10010157.g, Lus10010159.g, Lus10010171.g, Lus10010176.g, Lus10010179.g, Lus10010180.g, Lus10010181.g,
Lus10010182.g, Lus10010193.g, Lus10010194.g, Lus10010196.g, Lus10010199.g, Lus10010200.g, Lus10010203.g, Lus10010205.g, Lus10010224.g, Lus10010235.g, Lus10010238.g, Lus10010241.g, Lus10010244.g, Lus10010245.g, Lus10010248.g, Lus10010256.g, Lus10010258.g, Lus10010259.g, Lus10010269.g, Lus10010271.g, Lus10010276.g, Lus10010277.g, Lus10010278.g, Lus10010283.g, Lus10010284.g,
Lus10010289.g, Lus10010294.g, Lus10010295.g, Lus10010299.g, Lus10010302.g, Lus10010305.g, Lus10010306.g, Lus10010316.g, Lus10010323.g, Lus10010328.g, Lus10010330.g, Lus10010335.g, Lus10010342.g, Lus10010343.g, Lus10010348.g, Lus10010353.g, Lus10010356.g, Lus10010358.g, Lus10010359.g, Lus10010361.g, Lus10010362.g, Lus10010377.g, Lus10010385.g, Lus10010396.g, Lus10010406.g,
Lus10010407.g, Lus10010409.g, Lus10010410.g, Lus10010411.g, Lus10010416.g, Lus10010417.g, Lus10010418.g, Lus10010419.g, Lus10010428.g, Lus10010438.g, Lus10010442.g, Lus10010443.g, Lus10010446.g, Lus10010450.g, Lus10010462.g, Lus10010471.g, Lus10010473.g, Lus10010484.g, Lus10010493.g, Lus10010497.g, Lus10010498.g, Lus10010499.g, Lus10010503.g, Lus10010509.g, Lus10010514.g,
Lus10010516.g, Lus10010518.g, Lus10010521.g, Lus10010530.g, Lus10010534.g, Lus10010538.g, Lus10010561.g, Lus10010587.g, Lus10010588.g, Lus10010617.g, Lus10010619.g, Lus10010627.g, Lus10010644.g, Lus10010651.g, Lus10010669.g, Lus10010678.g, Lus10010679.g, Lus10010684.g, Lus10010693.g, Lus10010700.g, Lus10010701.g, Lus10010702.g, Lus10010707.g, Lus10010709.g, Lus10010711.g,
Lus10010716.g, Lus10010722.g, Lus10010723.g, Lus10010728.g, Lus10010732.g, Lus10010734.g, Lus10010736.g, Lus10010741.g, Lus10010746.g, Lus10010752.g, Lus10010753.g, Lus10010765.g, Lus10010770.g, Lus10010775.g, Lus10010781.g, Lus10010782.g, Lus10010783.g, Lus10010786.g, Lus10010788.g, Lus10010789.g, Lus10010794.g, Lus10010795.g, Lus10010816.g, Lus10010820.g, Lus10010824.g,
Lus10010825.g, Lus10010830.g, Lus10010833.g, Lus10010837.g, Lus10010850.g, Lus10010852.g, Lus10010854.g, Lus10010856.g, Lus10010857.g, Lus10010858.g, Lus10010863.g, Lus10010869.g, Lus10010871.g, Lus10010888.g, Lus10010890.g, Lus10010894.g, Lus10010895.g, Lus10010897.g, Lus10010900.g, Lus10010903.g, Lus10010905.g, Lus10010907.g, Lus10010909.g, Lus10010918.g, Lus10010922.g,
Lus10010923.g, Lus10010936.g, Lus10010937.g, Lus10010945.g, Lus10010949.g, Lus10010959.g, Lus10010960.g, Lus10010961.g, Lus10010972.g, Lus10010973.g, Lus10010983.g, Lus10010984.g, Lus10010990.g, Lus10010991.g, Lus10010993.g, Lus10010999.g, Lus10011000.g, Lus10011005.g, Lus10011016.g, Lus10011022.g, Lus10011023.g, Lus10011037.g, Lus10011040.g, Lus10011054.g, Lus10011055.g,
Lus10011058.g, Lus10011061.g, Lus10011065.g, Lus10011067.g, Lus10011068.g, Lus10011076.g, Lus10011078.g, Lus10011079.g, Lus10011094.g, Lus10011101.g, Lus10011109.g, Lus10011114.g, Lus10011117.g, Lus10011123.g, Lus10011124.g, Lus10011138.g, Lus10011139.g, Lus10011141.g, Lus10011144.g, Lus10011145.g, Lus10011146.g, Lus10011147.g, Lus10011160.g, Lus10011162.g, Lus10011165.g,
Lus10011171.g, Lus10011173.g, Lus10011176.g, Lus10011179.g, Lus10011183.g, Lus10011185.g, Lus10011186.g, Lus10011193.g, Lus10011195.g, Lus10011201.g, Lus10011207.g, Lus10011208.g, Lus10011210.g, Lus10011211.g, Lus10011215.g, Lus10011221.g, Lus10011227.g, Lus10011232.g, Lus10011235.g, Lus10011237.g, Lus10011240.g, Lus10011249.g, Lus10011260.g, Lus10011270.g, Lus10011271.g,
Lus10011279.g, Lus10011282.g, Lus10011290.g, Lus10011297.g, Lus10011300.g, Lus10011306.g, Lus10011307.g, Lus10011317.g, Lus10011328.g, Lus10011332.g, Lus10011338.g, Lus10011343.g, Lus10011344.g, Lus10011352.g, Lus10011353.g, Lus10011360.g, Lus10011361.g, Lus10011362.g, Lus10011364.g, Lus10011366.g, Lus10011368.g, Lus10011371.g, Lus10011373.g, Lus10011374.g, Lus10011376.g,
Lus10011378.g, Lus10011380.g, Lus10011383.g, Lus10011393.g, Lus10011403.g, Lus10011406.g, Lus10011408.g, Lus10011412.g, Lus10011413.g, Lus10011437.g, Lus10011439.g, Lus10011441.g, Lus10011446.g, Lus10011447.g, Lus10011451.g, Lus10011459.g, Lus10011460.g, Lus10011465.g, Lus10011478.g, Lus10011480.g, Lus10011483.g, Lus10011484.g, Lus10011488.g, Lus10011492.g, Lus10011499.g,
Lus10011500.g, Lus10011501.g, Lus10011503.g, Lus10011504.g, Lus10011520.g, Lus10011521.g, Lus10011526.g, Lus10011527.g, Lus10011533.g, Lus10011537.g, Lus10011538.g, Lus10011539.g, Lus10011543.g, Lus10011549.g, Lus10011550.g, Lus10011551.g, Lus10011552.g, Lus10011553.g, Lus10011558.g, Lus10011567.g, Lus10011575.g, Lus10011576.g, Lus10011580.g, Lus10011582.g, Lus10011585.g,
Lus10011603.g, Lus10011608.g, Lus10011616.g, Lus10011621.g, Lus10011628.g, Lus10011629.g, Lus10011635.g, Lus10011637.g, Lus10011645.g, Lus10011648.g, Lus10011660.g, Lus10011670.g, Lus10011675.g, Lus10011691.g, Lus10011696.g, Lus10011718.g, Lus10011735.g, Lus10011745.g, Lus10011748.g, Lus10011749.g, Lus10011750.g, Lus10011760.g, Lus10011775.g, Lus10011785.g, Lus10011792.g,
Lus10011800.g, Lus10011831.g, Lus10011834.g, Lus10011837.g, Lus10011838.g, Lus10011839.g, Lus10011840.g, Lus10011844.g, Lus10011846.g, Lus10011854.g, Lus10011857.g, Lus10011860.g, Lus10011861.g, Lus10011869.g, Lus10011871.g, Lus10011881.g, Lus10011882.g, Lus10011887.g, Lus10011892.g, Lus10011893.g, Lus10011896.g, Lus10011897.g, Lus10011905.g, Lus10011918.g, Lus10011927.g,
Lus10011930.g, Lus10011939.g, Lus10011940.g, Lus10011947.g, Lus10011961.g, Lus10011967.g, Lus10011978.g, Lus10011982.g, Lus10011994.g, Lus10012000.g, Lus10012001.g, Lus10012007.g, Lus10012009.g, Lus10012012.g, Lus10012018.g, Lus10012021.g, Lus10012022.g, Lus10012023.g, Lus10012033.g, Lus10012036.g, Lus10012055.g, Lus10012061.g, Lus10012062.g, Lus10012070.g, Lus10012071.g,
Lus10012073.g, Lus10012076.g, Lus10012078.g, Lus10012081.g, Lus10012084.g, Lus10012093.g, Lus10012095.g, Lus10012097.g, Lus10012101.g, Lus10012102.g, Lus10012105.g, Lus10012114.g, Lus10012121.g, Lus10012122.g, Lus10012123.g, Lus10012129.g, Lus10012131.g, Lus10012134.g, Lus10012139.g, Lus10012140.g, Lus10012142.g, Lus10012146.g, Lus10012147.g, Lus10012149.g, Lus10012160.g,
Lus10012168.g, Lus10012172.g, Lus10012181.g, Lus10012183.g, Lus10012191.g, Lus10012192.g, Lus10012197.g, Lus10012205.g, Lus10012209.g, Lus10012214.g, Lus10012216.g, Lus10012217.g, Lus10012218.g, Lus10012219.g, Lus10012220.g, Lus10012222.g, Lus10012224.g, Lus10012227.g, Lus10012229.g, Lus10012231.g, Lus10012232.g, Lus10012238.g, Lus10012246.g, Lus10012249.g, Lus10012254.g,
Lus10012255.g, Lus10012272.g, Lus10012273.g, Lus10012276.g, Lus10012277.g, Lus10012280.g, Lus10012282.g, Lus10012283.g, Lus10012286.g, Lus10012293.g, Lus10012294.g, Lus10012299.g, Lus10012310.g, Lus10012316.g, Lus10012319.g, Lus10012326.g, Lus10012331.g, Lus10012335.g, Lus10012338.g, Lus10012345.g, Lus10012348.g, Lus10012360.g, Lus10012386.g, Lus10012387.g, Lus10012388.g,
Lus10012390.g, Lus10012391.g, Lus10012395.g, Lus10012406.g, Lus10012412.g, Lus10012423.g, Lus10012431.g, Lus10012434.g, Lus10012451.g, Lus10012465.g, Lus10012484.g, Lus10012512.g, Lus10012516.g, Lus10012518.g, Lus10012519.g, Lus10012527.g, Lus10012531.g, Lus10012534.g, Lus10012535.g, Lus10012537.g, Lus10012545.g, Lus10012558.g, Lus10012565.g, Lus10012566.g, Lus10012579.g,
Lus10012580.g, Lus10012582.g, Lus10012595.g, Lus10012609.g, Lus10012610.g, Lus10012611.g, Lus10012613.g, Lus10012616.g, Lus10012638.g, Lus10012643.g, Lus10012645.g, Lus10012646.g, Lus10012651.g, Lus10012653.g, Lus10012656.g, Lus10012657.g, Lus10012658.g, Lus10012660.g, Lus10012664.g, Lus10012673.g, Lus10012688.g, Lus10012692.g, Lus10012698.g, Lus10012699.g, Lus10012700.g,
Lus10012704.g, Lus10012712.g, Lus10012714.g, Lus10012717.g, Lus10012725.g, Lus10012739.g, Lus10012743.g, Lus10012745.g, Lus10012748.g, Lus10012751.g, Lus10012752.g, Lus10012753.g, Lus10012754.g, Lus10012765.g, Lus10012768.g, Lus10012773.g, Lus10012775.g, Lus10012779.g, Lus10012781.g, Lus10012782.g, Lus10012784.g, Lus10012791.g, Lus10012794.g, Lus10012804.g, Lus10012805.g,
Lus10012808.g, Lus10012816.g, Lus10012818.g, Lus10012825.g, Lus10012827.g, Lus10012829.g, Lus10012832.g, Lus10012834.g, Lus10012835.g, Lus10012839.g, Lus10012846.g, Lus10012847.g, Lus10012855.g, Lus10012856.g, Lus10012858.g, Lus10012861.g, Lus10012871.g, Lus10012874.g, Lus10012876.g, Lus10012877.g, Lus10012879.g, Lus10012883.g, Lus10012884.g, Lus10012888.g, Lus10012890.g,
Lus10012891.g, Lus10012892.g, Lus10012895.g, Lus10012896.g, Lus10012898.g, Lus10012907.g, Lus10012908.g, Lus10012909.g, Lus10012911.g, Lus10012920.g, Lus10012921.g, Lus10012933.g, Lus10012936.g, Lus10012944.g, Lus10012950.g, Lus10012951.g, Lus10012961.g, Lus10012970.g, Lus10012972.g, Lus10012974.g, Lus10012976.g, Lus10012990.g, Lus10012995.g, Lus10012996.g, Lus10013002.g,
Lus10013003.g, Lus10013004.g, Lus10013006.g, Lus10013014.g, Lus10013022.g, Lus10013023.g, Lus10013037.g, Lus10013048.g, Lus10013061.g, Lus10013063.g, Lus10013067.g, Lus10013068.g, Lus10013070.g, Lus10013089.g, Lus10013091.g, Lus10013093.g, Lus10013095.g, Lus10013105.g, Lus10013112.g, Lus10013115.g, Lus10013118.g, Lus10013119.g, Lus10013124.g, Lus10013127.g, Lus10013129.g,
Lus10013132.g, Lus10013133.g, Lus10013138.g, Lus10013141.g, Lus10013142.g, Lus10013150.g, Lus10013152.g, Lus10013154.g, Lus10013155.g, Lus10013156.g, Lus10013159.g, Lus10013163.g, Lus10013165.g, Lus10013172.g, Lus10013179.g, Lus10013186.g, Lus10013191.g, Lus10013192.g, Lus10013198.g, Lus10013206.g, Lus10013207.g, Lus10013210.g, Lus10013211.g, Lus10013213.g, Lus10013229.g,
Lus10013234.g, Lus10013238.g, Lus10013251.g, Lus10013272.g, Lus10013274.g, Lus10013275.g, Lus10013279.g, Lus10013280.g, Lus10013281.g, Lus10013282.g, Lus10013286.g, Lus10013287.g, Lus10013292.g, Lus10013293.g, Lus10013294.g, Lus10013295.g, Lus10013301.g, Lus10013310.g, Lus10013313.g, Lus10013315.g, Lus10013321.g, Lus10013324.g, Lus10013325.g, Lus10013329.g, Lus10013330.g,
Lus10013331.g, Lus10013332.g, Lus10013338.g, Lus10013339.g, Lus10013340.g, Lus10013342.g, Lus10013344.g, Lus10013345.g, Lus10013346.g, Lus10013347.g, Lus10013352.g, Lus10013353.g, Lus10013354.g, Lus10013355.g, Lus10013361.g, Lus10013369.g, Lus10013370.g, Lus10013376.g, Lus10013378.g, Lus10013384.g, Lus10013409.g, Lus10013413.g, Lus10013425.g, Lus10013436.g, Lus10013449.g,
Lus10013450.g, Lus10013451.g, Lus10013455.g, Lus10013461.g, Lus10013462.g, Lus10013471.g, Lus10013479.g, Lus10013488.g, Lus10013493.g, Lus10013494.g, Lus10013495.g, Lus10013497.g, Lus10013500.g, Lus10013501.g, Lus10013503.g, Lus10013515.g, Lus10013521.g, Lus10013531.g, Lus10013534.g, Lus10013538.g, Lus10013540.g, Lus10013542.g, Lus10013559.g, Lus10013584.g, Lus10013586.g,
Lus10013587.g, Lus10013588.g, Lus10013589.g, Lus10013604.g, Lus10013609.g, Lus10013615.g, Lus10013630.g, Lus10013632.g, Lus10013638.g, Lus10013641.g, Lus10013645.g, Lus10013653.g, Lus10013657.g, Lus10013671.g, Lus10013673.g, Lus10013675.g, Lus10013679.g, Lus10013681.g, Lus10013682.g, Lus10013687.g, Lus10013689.g, Lus10013690.g, Lus10013691.g, Lus10013696.g, Lus10013698.g,
Lus10013700.g, Lus10013702.g, Lus10013704.g, Lus10013710.g, Lus10013711.g, Lus10013714.g, Lus10013717.g, Lus10013719.g, Lus10013720.g, Lus10013726.g, Lus10013729.g, Lus10013730.g, Lus10013735.g, Lus10013741.g, Lus10013744.g, Lus10013752.g, Lus10013754.g, Lus10013756.g, Lus10013757.g, Lus10013759.g, Lus10013762.g, Lus10013769.g, Lus10013770.g, Lus10013772.g, Lus10013787.g,
Lus10013789.g, Lus10013793.g, Lus10013806.g, Lus10013814.g, Lus10013826.g, Lus10013832.g, Lus10013833.g, Lus10013835.g, Lus10013839.g, Lus10013847.g, Lus10013848.g, Lus10013850.g, Lus10013856.g, Lus10013864.g, Lus10013866.g, Lus10013870.g, Lus10013871.g, Lus10013874.g, Lus10013884.g, Lus10013886.g, Lus10013893.g, Lus10013894.g, Lus10013899.g, Lus10013908.g, Lus10013913.g,
Lus10013923.g, Lus10013927.g, Lus10013929.g, Lus10013932.g, Lus10013934.g, Lus10013938.g, Lus10013940.g, Lus10013942.g, Lus10013955.g, Lus10013956.g, Lus10013962.g, Lus10013965.g, Lus10013967.g, Lus10013968.g, Lus10013972.g, Lus10013981.g, Lus10013982.g, Lus10013983.g, Lus10013989.g, Lus10013991.g, Lus10013993.g, Lus10014001.g, Lus10014002.g, Lus10014005.g, Lus10014008.g,
Lus10014018.g, Lus10014023.g, Lus10014029.g, Lus10014036.g, Lus10014037.g, Lus10014038.g, Lus10014039.g, Lus10014041.g, Lus10014042.g, Lus10014049.g, Lus10014059.g, Lus10014062.g, Lus10014063.g, Lus10014070.g, Lus10014076.g, Lus10014080.g, Lus10014091.g, Lus10014092.g, Lus10014093.g, Lus10014100.g, Lus10014106.g, Lus10014112.g, Lus10014131.g, Lus10014155.g, Lus10014163.g,
Lus10014166.g, Lus10014170.g, Lus10014173.g, Lus10014180.g, Lus10014185.g, Lus10014191.g, Lus10014198.g, Lus10014200.g, Lus10014202.g, Lus10014204.g, Lus10014210.g, Lus10014211.g, Lus10014213.g, Lus10014225.g, Lus10014233.g, Lus10014234.g, Lus10014237.g, Lus10014238.g, Lus10014243.g, Lus10014244.g, Lus10014248.g, Lus10014249.g, Lus10014250.g, Lus10014253.g, Lus10014254.g,
Lus10014260.g, Lus10014262.g, Lus10014269.g, Lus10014271.g, Lus10014272.g, Lus10014273.g, Lus10014274.g, Lus10014276.g, Lus10014282.g, Lus10014284.g, Lus10014286.g, Lus10014288.g, Lus10014294.g, Lus10014297.g, Lus10014305.g, Lus10014319.g, Lus10014320.g, Lus10014321.g, Lus10014323.g, Lus10014325.g, Lus10014344.g, Lus10014346.g, Lus10014348.g, Lus10014352.g, Lus10014356.g,
Lus10014361.g, Lus10014368.g, Lus10014371.g, Lus10014375.g, Lus10014377.g, Lus10014378.g, Lus10014381.g, Lus10014384.g, Lus10014389.g, Lus10014390.g, Lus10014391.g, Lus10014392.g, Lus10014397.g, Lus10014401.g, Lus10014421.g, Lus10014422.g, Lus10014427.g, Lus10014430.g, Lus10014441.g, Lus10014444.g, Lus10014451.g, Lus10014463.g, Lus10014469.g, Lus10014470.g, Lus10014471.g,
Lus10014473.g, Lus10014499.g, Lus10014501.g, Lus10014504.g, Lus10014517.g, Lus10014524.g, Lus10014525.g, Lus10014527.g, Lus10014530.g, Lus10014533.g, Lus10014534.g, Lus10014537.g, Lus10014541.g, Lus10014542.g, Lus10014544.g, Lus10014552.g, Lus10014553.g, Lus10014558.g, Lus10014563.g, Lus10014564.g, Lus10014565.g, Lus10014566.g, Lus10014568.g, Lus10014571.g, Lus10014574.g,
Lus10014577.g, Lus10014582.g, Lus10014597.g, Lus10014598.g, Lus10014602.g, Lus10014607.g, Lus10014610.g, Lus10014616.g, Lus10014617.g, Lus10014621.g, Lus10014631.g, Lus10014634.g, Lus10014635.g, Lus10014636.g, Lus10014666.g, Lus10014668.g, Lus10014671.g, Lus10014677.g, Lus10014681.g, Lus10014691.g, Lus10014696.g, Lus10014698.g, Lus10014700.g, Lus10014703.g, Lus10014704.g,
Lus10014713.g, Lus10014733.g, Lus10014736.g, Lus10014747.g, Lus10014749.g, Lus10014751.g, Lus10014754.g, Lus10014757.g, Lus10014759.g, Lus10014765.g, Lus10014766.g, Lus10014775.g, Lus10014783.g, Lus10014785.g, Lus10014792.g, Lus10014793.g, Lus10014796.g, Lus10014797.g, Lus10014799.g, Lus10014812.g, Lus10014823.g, Lus10014825.g, Lus10014830.g, Lus10014832.g, Lus10014844.g,
Lus10014850.g, Lus10014852.g, Lus10014853.g, Lus10014868.g, Lus10014878.g, Lus10014887.g, Lus10014892.g, Lus10014909.g, Lus10014912.g, Lus10014920.g, Lus10014935.g, Lus10014938.g, Lus10014941.g, Lus10014948.g, Lus10014949.g, Lus10014953.g, Lus10014958.g, Lus10014965.g, Lus10014968.g, Lus10014975.g, Lus10014981.g, Lus10014987.g, Lus10014989.g, Lus10014990.g, Lus10014993.g,
Lus10014994.g, Lus10014998.g, Lus10014999.g, Lus10015006.g, Lus10015007.g, Lus10015011.g, Lus10015022.g, Lus10015023.g, Lus10015030.g, Lus10015043.g, Lus10015044.g, Lus10015046.g, Lus10015053.g, Lus10015056.g, Lus10015058.g, Lus10015061.g, Lus10015071.g, Lus10015074.g, Lus10015081.g, Lus10015083.g, Lus10015104.g, Lus10015108.g, Lus10015111.g, Lus10015114.g, Lus10015116.g,
Lus10015119.g, Lus10015125.g, Lus10015132.g, Lus10015138.g, Lus10015141.g, Lus10015145.g, Lus10015154.g, Lus10015155.g, Lus10015160.g, Lus10015161.g, Lus10015163.g, Lus10015164.g, Lus10015172.g, Lus10015177.g, Lus10015178.g, Lus10015181.g, Lus10015188.g, Lus10015192.g, Lus10015193.g, Lus10015202.g, Lus10015203.g, Lus10015204.g, Lus10015205.g, Lus10015207.g, Lus10015208.g,
Lus10015209.g, Lus10015211.g, Lus10015214.g, Lus10015221.g, Lus10015222.g, Lus10015228.g, Lus10015235.g, Lus10015236.g, Lus10015247.g, Lus10015251.g, Lus10015252.g, Lus10015264.g, Lus10015265.g, Lus10015268.g, Lus10015269.g, Lus10015274.g, Lus10015281.g, Lus10015282.g, Lus10015291.g, Lus10015292.g, Lus10015294.g, Lus10015307.g, Lus10015313.g, Lus10015315.g, Lus10015318.g,
Lus10015323.g, Lus10015325.g, Lus10015327.g, Lus10015330.g, Lus10015337.g, Lus10015342.g, Lus10015345.g, Lus10015360.g, Lus10015362.g, Lus10015367.g, Lus10015378.g, Lus10015392.g, Lus10015393.g, Lus10015397.g, Lus10015402.g, Lus10015403.g, Lus10015404.g, Lus10015406.g, Lus10015411.g, Lus10015416.g, Lus10015419.g, Lus10015425.g, Lus10015428.g, Lus10015431.g, Lus10015436.g,
Lus10015439.g, Lus10015443.g, Lus10015458.g, Lus10015462.g, Lus10015479.g, Lus10015480.g, Lus10015482.g, Lus10015490.g, Lus10015493.g, Lus10015496.g, Lus10015504.g, Lus10015505.g, Lus10015506.g, Lus10015513.g, Lus10015529.g, Lus10015532.g, Lus10015539.g, Lus10015547.g, Lus10015548.g, Lus10015549.g, Lus10015552.g, Lus10015555.g, Lus10015556.g, Lus10015558.g, Lus10015565.g,
Lus10015568.g, Lus10015569.g, Lus10015570.g, Lus10015575.g, Lus10015584.g, Lus10015585.g, Lus10015589.g, Lus10015595.g, Lus10015599.g, Lus10015606.g, Lus10015619.g, Lus10015622.g, Lus10015624.g, Lus10015631.g, Lus10015633.g, Lus10015639.g, Lus10015641.g, Lus10015652.g, Lus10015656.g, Lus10015657.g, Lus10015665.g, Lus10015668.g, Lus10015676.g, Lus10015678.g, Lus10015679.g,
Lus10015683.g, Lus10015687.g, Lus10015692.g, Lus10015694.g, Lus10015697.g, Lus10015698.g, Lus10015700.g, Lus10015709.g, Lus10015720.g, Lus10015724.g, Lus10015729.g, Lus10015731.g, Lus10015743.g, Lus10015745.g, Lus10015747.g, Lus10015748.g, Lus10015761.g, Lus10015769.g, Lus10015770.g, Lus10015779.g, Lus10015781.g, Lus10015782.g, Lus10015783.g, Lus10015790.g, Lus10015792.g,
Lus10015793.g, Lus10015796.g, Lus10015810.g, Lus10015811.g, Lus10015813.g, Lus10015816.g, Lus10015818.g, Lus10015819.g, Lus10015821.g, Lus10015827.g, Lus10015833.g, Lus10015838.g, Lus10015847.g, Lus10015853.g, Lus10015854.g, Lus10015863.g, Lus10015869.g, Lus10015876.g, Lus10015877.g, Lus10015895.g, Lus10015896.g, Lus10015904.g, Lus10015906.g, Lus10015907.g, Lus10015909.g,
Lus10015911.g, Lus10015912.g, Lus10015914.g, Lus10015915.g, Lus10015921.g, Lus10015922.g, Lus10015923.g, Lus10015929.g, Lus10015935.g, Lus10015948.g, Lus10015950.g, Lus10015960.g, Lus10015964.g, Lus10015972.g, Lus10015979.g, Lus10015980.g, Lus10015981.g, Lus10015985.g, Lus10015991.g, Lus10015993.g, Lus10015996.g, Lus10015998.g, Lus10015999.g, Lus10016003.g, Lus10016006.g,
Lus10016007.g, Lus10016019.g, Lus10016021.g, Lus10016022.g, Lus10016026.g, Lus10016027.g, Lus10016029.g, Lus10016032.g, Lus10016033.g, Lus10016042.g, Lus10016044.g, Lus10016048.g, Lus10016052.g, Lus10016054.g, Lus10016055.g, Lus10016056.g, Lus10016058.g, Lus10016090.g, Lus10016094.g, Lus10016096.g, Lus10016115.g, Lus10016116.g, Lus10016126.g, Lus10016127.g, Lus10016128.g,
Lus10016131.g, Lus10016133.g, Lus10016137.g, Lus10016141.g, Lus10016157.g, Lus10016158.g, Lus10016163.g, Lus10016166.g, Lus10016167.g, Lus10016170.g, Lus10016171.g, Lus10016173.g, Lus10016175.g, Lus10016176.g, Lus10016177.g, Lus10016181.g, Lus10016183.g, Lus10016184.g, Lus10016187.g, Lus10016194.g, Lus10016208.g, Lus10016229.g, Lus10016230.g, Lus10016232.g, Lus10016233.g,
Lus10016234.g, Lus10016235.g, Lus10016237.g, Lus10016244.g, Lus10016246.g, Lus10016266.g, Lus10016273.g, Lus10016276.g, Lus10016279.g, Lus10016284.g, Lus10016294.g, Lus10016306.g, Lus10016307.g, Lus10016317.g, Lus10016319.g, Lus10016323.g, Lus10016330.g, Lus10016331.g, Lus10016334.g, Lus10016336.g, Lus10016352.g, Lus10016355.g, Lus10016359.g, Lus10016364.g, Lus10016371.g,
Lus10016376.g, Lus10016378.g, Lus10016379.g, Lus10016381.g, Lus10016393.g, Lus10016396.g, Lus10016403.g, Lus10016406.g, Lus10016408.g, Lus10016413.g, Lus10016419.g, Lus10016420.g, Lus10016421.g, Lus10016422.g, Lus10016423.g, Lus10016425.g, Lus10016428.g, Lus10016431.g, Lus10016447.g, Lus10016462.g, Lus10016463.g, Lus10016464.g, Lus10016469.g, Lus10016474.g, Lus10016480.g,
Lus10016493.g, Lus10016494.g, Lus10016496.g, Lus10016502.g, Lus10016504.g, Lus10016508.g, Lus10016522.g, Lus10016525.g, Lus10016526.g, Lus10016532.g, Lus10016554.g, Lus10016555.g, Lus10016556.g, Lus10016557.g, Lus10016559.g, Lus10016561.g, Lus10016572.g, Lus10016573.g, Lus10016578.g, Lus10016581.g, Lus10016585.g, Lus10016599.g, Lus10016601.g, Lus10016602.g, Lus10016603.g,
Lus10016604.g, Lus10016607.g, Lus10016609.g, Lus10016615.g, Lus10016621.g, Lus10016627.g, Lus10016630.g, Lus10016636.g, Lus10016647.g, Lus10016650.g, Lus10016653.g, Lus10016656.g, Lus10016657.g, Lus10016659.g, Lus10016664.g, Lus10016674.g, Lus10016676.g, Lus10016689.g, Lus10016701.g, Lus10016721.g, Lus10016736.g, Lus10016747.g, Lus10016750.g, Lus10016751.g, Lus10016757.g,
Lus10016762.g, Lus10016764.g, Lus10016779.g, Lus10016780.g, Lus10016793.g, Lus10016800.g, Lus10016804.g, Lus10016811.g, Lus10016819.g, Lus10016820.g, Lus10016821.g, Lus10016822.g, Lus10016830.g, Lus10016833.g, Lus10016834.g, Lus10016841.g, Lus10016842.g, Lus10016847.g, Lus10016856.g, Lus10016858.g, Lus10016863.g, Lus10016865.g, Lus10016866.g, Lus10016872.g, Lus10016875.g,
Lus10016877.g, Lus10016884.g, Lus10016893.g, Lus10016900.g, Lus10016912.g, Lus10016918.g, Lus10016920.g, Lus10016926.g, Lus10016927.g, Lus10016934.g, Lus10016937.g, Lus10016950.g, Lus10016956.g, Lus10016958.g, Lus10016963.g, Lus10016967.g, Lus10016969.g, Lus10016973.g, Lus10016978.g, Lus10016980.g, Lus10016985.g, Lus10016987.g, Lus10016994.g, Lus10016996.g, Lus10017001.g,
Lus10017015.g, Lus10017018.g, Lus10017021.g, Lus10017024.g, Lus10017030.g, Lus10017043.g, Lus10017045.g, Lus10017050.g, Lus10017060.g, Lus10017063.g, Lus10017065.g, Lus10017068.g, Lus10017082.g, Lus10017084.g, Lus10017088.g, Lus10017091.g, Lus10017096.g, Lus10017127.g, Lus10017129.g, Lus10017130.g, Lus10017138.g, Lus10017147.g, Lus10017153.g, Lus10017154.g, Lus10017157.g,
Lus10017158.g, Lus10017163.g, Lus10017171.g, Lus10017174.g, Lus10017177.g, Lus10017182.g, Lus10017184.g, Lus10017190.g, Lus10017194.g, Lus10017197.g, Lus10017201.g, Lus10017202.g, Lus10017204.g, Lus10017223.g, Lus10017224.g, Lus10017228.g, Lus10017229.g, Lus10017231.g, Lus10017243.g, Lus10017246.g, Lus10017248.g, Lus10017252.g, Lus10017262.g, Lus10017264.g, Lus10017295.g,
Lus10017311.g, Lus10017312.g, Lus10017322.g, Lus10017328.g, Lus10017330.g, Lus10017332.g, Lus10017333.g, Lus10017339.g, Lus10017341.g, Lus10017349.g, Lus10017356.g, Lus10017358.g, Lus10017362.g, Lus10017369.g, Lus10017374.g, Lus10017381.g, Lus10017384.g, Lus10017389.g, Lus10017390.g, Lus10017391.g, Lus10017394.g, Lus10017395.g, Lus10017397.g, Lus10017398.g, Lus10017401.g,
Lus10017404.g, Lus10017406.g, Lus10017422.g, Lus10017433.g, Lus10017435.g, Lus10017436.g, Lus10017437.g, Lus10017441.g, Lus10017442.g, Lus10017443.g, Lus10017452.g, Lus10017454.g, Lus10017461.g, Lus10017466.g, Lus10017467.g, Lus10017482.g, Lus10017483.g, Lus10017484.g, Lus10017487.g, Lus10017488.g, Lus10017490.g, Lus10017492.g, Lus10017495.g, Lus10017498.g, Lus10017502.g,
Lus10017513.g, Lus10017516.g, Lus10017518.g, Lus10017521.g, Lus10017522.g, Lus10017527.g, Lus10017529.g, Lus10017535.g, Lus10017536.g, Lus10017553.g, Lus10017557.g, Lus10017563.g, Lus10017564.g, Lus10017571.g, Lus10017577.g, Lus10017585.g, Lus10017589.g, Lus10017592.g, Lus10017603.g, Lus10017604.g, Lus10017605.g, Lus10017606.g, Lus10017607.g, Lus10017609.g, Lus10017612.g,
Lus10017615.g, Lus10017620.g, Lus10017623.g, Lus10017626.g, Lus10017628.g, Lus10017633.g, Lus10017635.g, Lus10017637.g, Lus10017650.g, Lus10017652.g, Lus10017661.g, Lus10017663.g, Lus10017664.g, Lus10017676.g, Lus10017677.g, Lus10017681.g, Lus10017689.g, Lus10017691.g, Lus10017699.g, Lus10017708.g, Lus10017709.g, Lus10017718.g, Lus10017723.g, Lus10017728.g, Lus10017740.g,
Lus10017747.g, Lus10017757.g, Lus10017758.g, Lus10017761.g, Lus10017763.g, Lus10017768.g, Lus10017769.g, Lus10017776.g, Lus10017779.g, Lus10017781.g, Lus10017791.g, Lus10017792.g, Lus10017794.g, Lus10017817.g, Lus10017822.g, Lus10017834.g, Lus10017841.g, Lus10017844.g, Lus10017845.g, Lus10017874.g, Lus10017878.g, Lus10017888.g, Lus10017894.g, Lus10017896.g, Lus10017900.g
